Organism: Rattus norvegicus (translated from human by orthology)
Modification: phosphorylation

Substrates and sites (the sources may list a subunit or partner of the modifying enzyme):
1. Amph: Ser272 [HPRD, PhosphoSite, phosphoELM]; Ser276 [HPRD, PhosphoSite, phosphoELM]; Ser285 [HPRD, PhosphoSite, phosphoELM]
2. Cdk17: Ser137 [HPRD, KEA, PhosphoSite, phosphoELM; PMID 17192257, 18691976]; Ser146 [HPRD, KEA, PhosphoSite, phosphoELM; PMID 17192257, 18669648, 18691976]; Ser180 [HPRD, KEA, PhosphoSite, phosphoELM; PMID 17192257, 18669648, 18691976, 20068231]
3. Csnk2a1: Thr344 [HPRD, PhosphoSite, phosphoELM]; Thr360 [HPRD, PhosphoSite, phosphoELM]; Ser362 [HPRD, PhosphoSite, phosphoELM]; Ser370 [HPRD, PhosphoSite, phosphoELM]
4. Csnk2b: Ser209 [HPRD, PhosphoSite, phosphoELM]
5. Kif11: Thr926 [HPRD, PhosphoSite, phosphoELM]
6. Lmna: Thr19 [HPRD, PhosphoSite, phosphoELM]; Ser22 [HPRD, PhosphoSite, phosphoELM]
7. Lmnb1: Ser393 [HPRD, PhosphoSite, phosphoELM]
8. Map2k1: Thr286 [HPRD, PhosphoSite, phosphoELM]
9. Nes: Thr316 [HPRD, PhosphoSite, phosphoELM]
10. Pak1: Thr211 [HPRD, PhosphoSite, phosphoELM]
11. Ppp1r1b: Thr75 [HPRD, PhosphoSite, phosphoELM]
12. Psen1: Thr355 [HPRD, PhosphoSite, phosphoELM]
13. Rb1: Ser242 [HPRD, PhosphoSite, phosphoELM]; Thr245 [HPRD, PhosphoSite, phosphoELM]; Thr366 [HPRD, PhosphoSite, phosphoELM]; Ser799 [HPRD, PhosphoSite, phosphoELM]; Ser803 [HPRD, PhosphoSite, phosphoELM]
14. Rbl2: Thr639 [HPRD, PhosphoSite, phosphoELM]; Ser1064 [HPRD, PhosphoSite, phosphoELM]; Ser1108 [HPRD, PhosphoSite, phosphoELM]
15. Src: Ser75 [HPRD, PhosphoSite, phosphoELM]
16. Stmn1: Ser38 [HPRD, PhosphoSite, phosphoELM]
17. Syn1: Ser549 [HPRD, PhosphoSite, phosphoELM]; Ser551 [HPRD, PhosphoSite, phosphoELM]

Enzyme: A6IFX6